One subsystem of AGORA2 Eubacterium yurii subsp margaretiae ATCC 43715, a genome-scale metabolic model of Eubacterium yurii subsp margaretiae ATCC 43715, version 2.01: 3 reactions and 4 genes.

1. Galactose-1-Phosphate Uridylyltransferase, EC 2.7.7.10, 2.7.7.64
   D-galactopyranose 1-phosphate + H+ + UTP ⇌ Diphosphate + UDP-D-galactose(2-)  (cytosol)
   Genes: HMPREF0379_RS04590

2. UDPglucose 4-Epimerase, EC 5.1.3.2
   UDPglucose ⇌ UDP-D-galactose(2-)  (cytosol)
   Genes: HMPREF0379_RS02410 or HMPREF0379_RS05185

3. UTP-Glucose-1-Phosphate Uridylyltransferase, EC 2.7.7.9
   D-Glucose 1-phosphate + H+ + UTP ⇌ Diphosphate + UDPglucose  (cytosol)
   Genes: HMPREF0379_RS04810

Subsystem: Galactose metabolism